Organism: Robinsoniella peoriensis. Proteins placed by automatic annotation (unreviewed entries).

Sub-pathway: phosphatidylglycerol from CDP-diacylglycerol
Step 1 of 2: CDP-diacylglycerol--glycerol-3-phosphate 1-phosphatidyltransferase (EC 2.7.8.5). Genes: pgsA_1 (DSM106044_01350, A0A4U8Q9S6), pgsA_2 (DSM106044_02005, A0A4U8QAG1)
  a CDP-1,2-diacyl-sn-glycerol + sn-glycerol 3-phosphate = a 1,2-diacyl-sn-glycero-3-phospho-(1'-sn-glycero-3'-phosphate) + CMP + H(+) [RHEA:12593]

Pathway: phosphatidylglycerol biosynthesis (phospholipid metabolism) in Robinsoniella peoriensis.
